A KEGG organism pathway
Organism: Scleropages formosus (Asian bonytongue) (Eukaryotes > Animals > Fishes > other Teleostei)
Derived from the reference map by orthology, which does not show that the pathway is active here.

## Reactions
* (Glc)3 (GlcNAc)2 (Man)9 (PP-Dol)1 + Protein asparagine => Dolichyl diphosphate + (Glc)3 (GlcNAc)2 (Man)9 (Asn)1. Protein asparagine + G00008 <=> Dolichyl diphosphate + G00009 (R05976, EC 2.4.99.18). Catalysed by dolichyl-diphosphooligosaccharide---protein glycosyltransferase subunit 4: ost4 (108929276); dolichyl-diphosphooligosaccharide---protein glycosyltransferase: stt3a (108932108), stt3b (108942511); dolichyl-diphosphooligosaccharide---protein glycosyltransferase subunit 1 (ribophorin I): rpn1 (108923400); dolichyl-diphosphooligosaccharide---protein glycosyltransferase subunit 2 (ribophorin II): rpn2 (108923427); dolichyl-diphosphooligosaccharide---protein glycosyltransferase subunit DAD1/OST2: dad1 (108929574), 108937910; dolichyl-diphosphooligosaccharide---protein glycosyltransferase subunit DDOST/WBP1: ddost (108933892); dolichyl-diphosphooligosaccharide---protein glycosyltransferase subunit MAGT1/TUSC3: tusc3 (108924523), 108925330, 108934085; oligosaccharyltransferase complex subunit OSTC: ostc (108927835); transmembrane protein 258: tmem258 (108941024); dolichyl-diphosphooligosaccharide--protein glycosyltransferase subunit KCP2: krtcap2 (108925459).
* (GlcNAc)2 (Man)9 (Asn)1 => (GlcNAc)2 (Man)8 (Asn)1. H2O + G00011 <=> D-Mannose + G10694 (R06722, EC 3.2.1.209). Catalysed by endoplasmic reticulum Man9GlcNAc2 1,2-alpha-mannosidase: man1b1a (108922690), man1b1b (108938629).
* (GlcNAc)2 (Man)8 (Asn)1 => (GlcNAc)2 (Man)5 (Asn)1. G10694 + 3 H2O <=> G00012 + 3 D-Mannose (R12479, EC 3.2.1.113). Catalysed by mannosyl-oligosaccharide alpha-1,2-mannosidase: 108919178, man1a2 (108926840), man1a1 (108928530), 108938572.
* (GlcNAc)2 (Man)5 (Asn)1 => (GlcNAc)3 (Man)5 (Asn)1. UDP-N-acetyl-D-glucosamine + G00012 <=> UDP + G00013 (R05983, EC 2.4.1.101). Catalysed by alpha-1,3-mannosyl-glycoprotein beta-1,2-N-acetylglucosaminyltransferase: mgat1b (108935639).
* (GlcNAc)3 (Man)5 (Asn)1 => (GlcNAc)3 (Man)3 (Asn)1. G00013 + 2 H2O <=> G00014 + 2 alpha-D-Mannose (R05984, EC 3.2.1.114). Catalysed by alpha-mannosidase II: man2a1 (108932015), man2a2 (108941123).
* (GlcNAc)3 (Man)3 (Asn)1 => (GlcNAc)4 (Man)3 (Asn)1. UDP-N-acetyl-D-glucosamine + G00014 <=> UDP + G00015 (R05985, EC 2.4.1.143). Catalysed by alpha-1,6-mannosyl-glycoprotein beta-1,2-N-acetylglucosaminyltransferase: 108921073, mgat2 (108941417).
* Core fucose => (Gal)2 (GlcNAc)4 (LFuc)1 (Man)3 (Asn)1. 2 UDP-D-galactose + Core fucose <=> 2 UDP + G00017 (R05989, EC 2.4.1.38). Catalysed by beta-1,4-galactosyltransferase 1: 108925913, 108925916, 108927818, b4galt1l (108938816); beta-1,4-galactosyltransferase 2: b4galt2 (108935233).
* (Gal)1 (GlcNAc)3 (LFuc)1 (Man)3 (Asn)1 => (Gal)1 (GlcNAc)2 (LFuc)1 (Man)3 (Asn)1. G13057 + H2O <=> N-Acetyl-D-glucosamine + G13058 (R09323, EC 3.2.1.52). Catalysed by hexosaminidase: 108935791, hexd (108940115).
* UDP-N-acetyl-D-glucosamine + N-Acetyl-D-glucosaminyldiphosphodolichol <=> UDP + N,N'-Chitobiosyldiphosphodolichol (R05970, EC 2.4.1.141). Catalysed by beta-1,4-N-acetylglucosaminyltransferase: alg13 (108934130); beta-1,4-N-acetylglucosaminyltransferase: alg14 (108935500).
* GDP-D-mannose + N,N'-Chitobiosyldiphosphodolichol <=> GDP + G00003 (R05972, EC 2.4.1.142). Catalysed by beta-1,4-mannosyltransferase: alg1 (108941805).
* GDP-D-mannose + G00003 <=> GDP + G00004 (R05973, EC 2.4.1.132). Catalysed by alpha-1,3/alpha-1,6-mannosyltransferase: alg2 (108940512).
* UDP-N-acetyl-D-glucosamine + G00015 <=> UDP + G00020 (R05987, EC 2.4.1.145). Catalysed by alpha-1,3-mannosylglycoprotein beta-1,4-N-acetylglucosaminyltransferase A/B: 108920445, mgat4b (108925410), 108930856, mgat4a (108933191).
* G00005 + GDP-D-mannose <=> G10526 + GDP (R06127, EC 2.4.1.131). Catalysed by alpha-1,2-mannosyltransferase: alg11 (108926843).
* G10526 + GDP-D-mannose <=> G00006 + GDP (R06128, EC 2.4.1.131). Catalysed by alpha-1,2-mannosyltransferase: alg11.
* GDP-D-mannose + G00004 <=> GDP + G00005 (R06238, EC 2.4.1.257). Catalysed by alpha-1,3/alpha-1,6-mannosyltransferase: alg2.
* Dolichyl phosphate D-mannose + G00006 <=> Dolichyl phosphate + G10595 (R06258, EC 2.4.1.258). Catalysed by alpha-1,3-mannosyltransferase: alg3 (108935289).
* Dolichyl phosphate D-mannose + G10596 <=> Dolichyl phosphate + G10597 (R06260, EC 2.4.1.260). Catalysed by alpha-1,6-mannosyltransferase: alg12 (108931614).
* Dolichyl phosphate D-mannose + G10597 <=> Dolichyl phosphate + G00007 (R06261, EC 2.4.1.261). Catalysed by alpha-1,2-mannosyltransferase: alg9 (108936273).

## Interactions and regulation (reference wiring, genes placed by orthology)
* Key: -> activation, -| inhibition, => induced expression, =| repressed expression, --- binding, -+- dissociation, ..> indirect effect, -/- lost interaction, ... state change.
* man1b1a/man1b1b is linked to man1a2 group (man1a2, man1a1, 108919178 [MAN1A_C], 108938572 [MAN1A_C]) (relation type not given)
* man1a2 group is linked to mgat1b (relation type not given)
* mgat1b is linked to man2a1/man2a2 (relation type not given)
* man2a1/man2a2 is linked to mgat2/108921073 [MGAT2] (relation type not given)

## Other genes on the map
* st3gal3b (108923813): N-acetyllactosaminide alpha-2,3-sialyltransferase (sialyltransferase 6) [K00781; EC 2.4.3.6]
* b4galnt3b (108936581): beta-1,4-N-acetylgalactosaminyltransferase 3 [K09656; EC 2.4.1.244]
* 108934528: beta-1,4-N-acetylgalactosaminyltransferase 4 [K09657; EC 2.4.1.244]
* b4galnt4a (108942180): beta-1,4-N-acetylgalactosaminyltransferase 4 [K09657; EC 2.4.1.244]
* hexb (108925107): hexosaminidase [K12373; EC 3.2.1.52]
* hexa (108926576): hexosaminidase [K12373; EC 3.2.1.52]

Name of this pathway: Various types of N-glycan biosynthesis - Scleropages formosus (Asian bonytongue)
KEGG pathway sfm00513
Class: Metabolism > Glycan biosynthesis and metabolism

## Modules complete in this genome
* N-glycosylation by oligosaccharyltransferase (M00072)
